Sulfur metabolism in Protochlamydia amoebophila (strain UWE25)
Subsystem of Path2Models BMID000000140221, a genome-scale metabolic model of Protochlamydia amoebophila (strain UWE25). It holds 5 reactions and 3 genes.
The model assigns no subsystems; reactions are grouped by the KEGG pathway of their KEGG reaction, so a group may be only a fragment of its pathway. Arrows are two-way because the pipeline did not curate directions.

1. ATP:sulfate adenylyltransferase, EC 2.7.7.4
   H(+) + ATP + sulfate <-> diphosphate(3-) + adenosine 5'-phosphosulfate  (intracellular)
   Genes: MetaCyc_GH0M_609_MONOMER

2. hydrogen-sulfide:NADP+ oxidoreductase, EC 1.8.1.2, 1.8.2.2
   3 H2O + 3 NADP(+) + hydrogen sulfide <-> 3 H(+) + 3 NADPH + HSO(3)(-)  (intracellular)
   Genes: pc0226 or MetaCyc_GH0M_230_MONOMER

3. Hydrogen-sulfide:ferredoxin oxidoreductase, EC 1.8.7.1
   8 H(+) + 3 reduced ferredoxin + HSO(3)(-) <-> 3 oxidized ferredoxin + 3 H2O + hydrogen sulfide  (intracellular)
   Genes: pc0226 or MetaCyc_GH0M_230_MONOMER

4. hydrogen-sulfide:acceptor oxidoreductase, EC 1.8.99.1
   3 H2O + hydrogen sulfide + an oxidized electron acceptor <-> 6 H(+) + AH2 + HSO(3)(-)  (intracellular)
   Genes: pc0226 or MetaCyc_GH0M_230_MONOMER

5. adenosine 3',5'-bisphosphate,sulfite:oxidized-thioredoxin oxidoreductase (3'-phosphoadenosine-5'-phosphosulfate -forming), EC 1.8.4.8
   H(+) + thioredoxin disulfide + adenosine 3',5'-bisphosphate + HSO(3)(-) <-> thioredoxin + 3'-phosphoadenosine-5'-phosphosulfate  (intracellular)
   Genes: MetaCyc_GH0M_230_MONOMER

Genes: pc0226, MetaCyc_GH0M_230_MONOMER, MetaCyc_GH0M_609_MONOMER